Pathway: Vancomycin resistance - Candidatus Moranella endobia PCIT
KEGG pathway men01502
Organism: Candidatus Moranella endobia PCIT (Prokaryotes > Bacteria > Enterobacteria > Moranella)
Derived from the reference map by orthology, which does not show that the pathway is active here.
Only part of this genome's gene assignments is listed here.
Class: Human Diseases > Drug resistance: antimicrobial

Vancomycin (VCM) is a glycopeptide antibiotic agent that inhibits the synthesis of peptidolgycan in the production of bacterial cell walls. It is active in most Gram-positive bacteria and acts by binding to the D-Ala-D-Ala C-terminus of pentapeptide, thus blocking the addition of subunits to the peptidoglycan backbone. The resistance to VCM was first described among enterococci in the late 1980s in Europe. Subsequently, vancomycin-resistant enteococci (VRE) have been observed in many countries. The genes encoding resistance are carried on plasmids that can tranfer themselves from cell to cell and on tranponsons that can jump from plamids to the chromosome. Up to now, at least six resistance operon types are characterized, namely VanA, VanB, VanC, VanD, VanE and VanG. The VanA and VanB operons are detected on plasmids or in the chromosome, whereas the rest are found in the chromosome. In addition, Streptomyces, which is non-pathogenic, non-glycopeptide-producing actinomycete, also shows high-level resistance to VCM. In Streptomyces, novel genes (vanK and vanJ) are characterized with no counterparts found in the resistance clusters of pathogenic bacteria. The expression of vancomycin resistance pathway is induced by the VanS-VanR two component system, and D-Ala-D-Lac or D-Ala-D-Ser dipsipeptides are formed in place of D-Ala-D-Ala dipeptide. Thus, VCM cannot bind to pentadepsipeptide[D-Lac] or pentadepsipeptide[D-Ser]. The D-Ala-D-Lac variation shows high levels of resistance to VCM, especially in VanA type, wheras the D-Ala-D-Ser variation shows low levels of resistance. The modified pepidoglycan can interact with cross-linking enzymes (PBPs), thus cell wall is successfully formed.

[Genes]
mraY (MEPCIT_217): phospho-N-acetylmuramoyl-pentapeptide-transferase [K01000; EC 2.7.8.13]
murG (MEPCIT_219): undecaprenyldiphospho-muramoylpentapeptide beta-N-acetylglucosaminyltransferase [K02563; EC 2.4.1.227]
